Type III secretion system in Flaviflexus salsibiostraticola KCTC 33148

Genome GCF_003952265.1 (Actinomycetota); 1 of 37 orthologous groups present.

- MltE, Lytic murein transglycosylase or regulatory protein (may contain LysM/invasin domain), includes type III secretion system proteins IagB/IpgF/YsaH (COG0741): EJO69_RS01290 (WP_126038182.1, 459 aa)
Not found in this genome: FlgN (COG3418), LcrH (COG6021), LcrQ (COG6030), SctA (COG6009), SctB (COG6010), SctD (COG6011), SctE (COG5613), SctF (COG6012), SctG (COG3126), SctI (COG6013), SctJ (COG4669), SctK (COG6014), SctL (COG1317), SctN (COG1157), SctO (COG6015), SctP (COG6016), SctQ (COG1886), SctR (COG4790), SctS (COG4794), SctT (COG4791), SctU (COG4792), SctV (COG4789), SctW (COG6017), SycN (COG6023), TyeA (COG6024), YlqH (COG2257), YopE (COG6025), YopH (COG5599), YopM (COG4886), YopP (COG6026), YopR (COG6028), YopT (COG6029), YscB (COG6020), YscE (COG6019), YscG (COG6018), YscX (COG6022)
